Pantothenate and CoA biosynthesis in Petasospora fabianii
Subsystem of Cyberlindnera_fabianii (ruokokoski/metabolic-NN), a genome-scale metabolic model of Petasospora fabianii. It holds 14 reactions and 22 genes.
The model file names no subsystems; reactions are grouped by the subsystem or pathway that their identifiers have in BiGG, VMH, KEGG or MetaCyc, so a group may be only a fragment of its pathway.

1. 5.10-Methylenetetrahydrofolate:3-methyl-2-oxobutanoate hydroxymethyltransferase (2.1.2.11)
   3-methyl-2-oxobutanoate + H2O + (6R)-5,10-methylenetetrahydrofolate(2-) → 2-dehydropantoate + (6S)-5,6,7,8-tetrahydrofolate  (cytosol)
   Genes: A0A061BDG9 or A0A1V2L4G2
   KEGG R01226

2. (R)-Pantoate:NADP+ 2-oxidoreductase (1.1.1.169)
   2-dehydropantoate + H+ + NADPH(4-) → NADP(3-) + (R)-pantoate  (cytosol)
   Genes: A0A061AZ62 or A0A061BKZ6 or A0A061AQQ3
   KEGG R02472

3. 5.10-Methylenetetrahydrofolate:3-methyl-2-oxobutanoate hydroxymethyltransferase (2.1.2.11)
   3-methyl-2-oxobutanoate + H2O + (6R)-5,10-methylenetetrahydrofolate(2-) → 2-dehydropantoate + (6S)-5,6,7,8-tetrahydrofolate  (mitochondrion)
   KEGG R01226

4. pyruvate:pyruvate acetaldehydetransferase (decarboxylating) (2.2.1.6)
   2 pyruvate + 2 H+ → (S)-2-acetolactate + CO2  (cytosol)
   Genes: A0A1V2LDH7 or A0A061AQX0
   KEGG R00006

5. pyruvate:pyruvate acetaldehydetransferase (decarboxylating) (2.2.1.6)
   2 pyruvate + 2 H+ → (S)-2-acetolactate + CO2  (mitochondrion)
   KEGG R00006

6. ATP:pantothenate 4'-phosphotransferase (2.7.1.33)
   ATP(4-) + (R)-pantothenate → (R)-4'-phosphonatopantothenate(3-) + ADP(3-) + H+  (cytosol)
   Genes: A0A061BCX6 or A0A061AVN8 or A0A1V2LFF5 or A0A061B113
   KEGG R02971

7. (R)-4'-phosphopantothenate:L-cysteine ligase (6.3.2.5)
   (R)-4'-phosphonatopantothenate(3-) + CTP(4-) + L-cysteine zwitterion → N-[(R)-4-phosphonatopantothenoyl]-L-cysteinate(3-) + CMP(2-) + H+ + diphosphate(3-)  (cytosol)
   Genes: A0A061AVR5 or A0A1V2L3P5
   KEGG R04231

8. N-[(R)-4'-Phosphopantothenoyl]-L-cysteine carboxy-lyase (4.1.1.36)
   N-[(R)-4-phosphonatopantothenoyl]-L-cysteinate(3-) + H+ → CO2 + D-pantetheine 4'-phosphate(2-)  (cytosol)
   KEGG R03269

9. ATP:pantetheine-4'-phosphate adenylyltransferase (2.7.7.3)
   ATP(4-) + H+ + D-pantetheine 4'-phosphate(2-) → 3'-dephospho-CoA(2-) + diphosphate(3-)  (cytosol)
   Genes: A0A061AY67 or A0A1V2L7L6
   KEGG R03035

10. ATP:dephospho-CoA 3'-phosphotransferase (2.7.1.24)
   ATP(4-) + 3'-dephospho-CoA(2-) → ADP(3-) + coenzyme A(4-) + H+  (cytosol)
   Genes: A0A061B401
   KEGG R00130

11. CoA:apo-[acyl-carrier-protein] pantetheinephosphotransferase (2.7.8.7|2.7.8.-)
   apo-[acp] + coenzyme A(4-) → holo-[acp] + H+ + adenosine 3',5'-bismonophosphate(4-)  (cytosol)
   Genes: A0A061B518 or A0A1V2L1F9 or A0A061AMP4
   KEGG R01625

12. [Acyl-carrier-protein] 4'-pantetheine-phosphohydrolase (3.1.4.14)
   holo-[acp] + H2O → apo-[acp] + H+ + D-pantetheine 4'-phosphate(2-)  (cytosol)
   KEGG R01623

13. Dephospho-CoA nucleotidohydrolase (3.6.1.9)
   3'-dephospho-CoA(2-) + H2O → AMP(2-) + 2 H+ + D-pantetheine 4'-phosphate(2-)  (cytosol)
   Genes: A0A061B0F1 or A0A061AW79 or A0A1V2LD01
   KEGG R03036

14. CoA:apo-[acyl-carrier-protein] pantetheinephosphotransferase (2.7.8.7|2.7.8.-)
   apo-[acp] + coenzyme A(4-) → holo-[acp] + H+ + adenosine 3',5'-bismonophosphate(4-)  (mitochondrion)
   KEGG R01625